Aminosugar metabolism in Natranaerovirga pectinivora DSM 24629
Subsystem of AGORA2 Natranaerovirga pectinivora DSM 24629, a genome-scale metabolic model of Natranaerovirga pectinivora DSM 24629, version 2.01. It holds 11 reactions and 15 genes.
Reactions are grouped by the subsystem they have in other AGORA2 strains.

reaction | equation | compartment | EC | gene rule | PMID
N-Acetylglucosamine-6-Phosphate Deacetylase | N-acetyl-D-glucosamine 6-phosphate(2-) + H2O => Acetate + D-Glucosamine 6-phosphate | cytoplasm | 3.5.1.25 | Natranaerovirga_pectinivora_DSM_24629__.RAST.CDS.1457 | -
Hexosaminidase | N,N-diacetylchitobiose + H2O <=> 2 N-acetyl-D-glucosamine | cytoplasm | 3.2.1.52 | Natranaerovirga_pectinivora_DSM_24629__.RAST.CDS.915 or Natranaerovirga_pectinivora_DSM_24629__.RAST.CDS.1236 | -
Glutamine-Fructose-6-Phosphate Transaminase | D-Fructose 6-phosphate + L-glutamine => D-Glucosamine 6-phosphate + L-glutamate | cytoplasm | 2.6.1.16 | Natranaerovirga_pectinivora_DSM_24629__.RAST.CDS.1827 | -
UDP-N-Acetylglucosamine Diphosphorylase | N-Acetyl-D-glucosamine 1-phosphate + H+ + UTP => Diphosphate + UDP-N-acetyl-alpha-D-glucosamine(2-) | cytoplasm | 2.7.7.23 | Natranaerovirga_pectinivora_DSM_24629__.RAST.CDS.2383 and Natranaerovirga_pectinivora_DSM_24629__.RAST.CDS.2383 | -
UDP-N-acetylglucosamine 2-epimerase | UDP-N-acetyl-alpha-D-glucosamine(2-) <=> UDP-N-acetyl-D-mannosamine | cytoplasm | 5.1.3.14 | Natranaerovirga_pectinivora_DSM_24629__.RAST.CDS.2471 | -
beta-1,4-N-acetylmannosaminyltransferase | UDP-N-acetyl-D-mannosamine + Undecaprenyl diphospho N-acetyl-glucosamine <=> N-Acetyl-beta-D-mannosaminyl-1,4-N-acetyl-D- glucosaminyldiphosphoundecaprenol + H+ + UDP | cytoplasm | 2.4.1.187 | Natranaerovirga_pectinivora_DSM_24629__.RAST.CDS.2249 | -
UDP-N-acetyl-D-glucosamine 2-epimerase (Hydrolysis) | H2O + UDP-N-acetyl-alpha-D-glucosamine(2-) <=> N-acetyl-D-mannosamine + H+ + UDP | cytoplasm | 3.2.1.183, 5.1.3.14, 5.1.3.7 | Natranaerovirga_pectinivora_DSM_24629__.RAST.CDS.2471 | -
N-acetylneuraminate synthase | N-acetyl-D-mannosamine + H2O + Phosphoenolpyruvate => N-acetylneuraminate + phosphate | cytoplasm | 2.5.1.56, 4.1.3.19 | Natranaerovirga_pectinivora_DSM_24629__.RAST.CDS.2173 | -
CMP Sialic Acid Synthase | N-acetylneuraminate + CTP => CMP-N-acetyl-beta-neuraminate(2-) + Diphosphate | cytoplasm | 2.7.7.43 | Natranaerovirga_pectinivora_DSM_24629__.RAST.CDS.2174 or Natranaerovirga_pectinivora_DSM_24629__.RAST.CDS.2172 | -
UDP-N-Acetylglucosamine 4-Epimerase | UDP-N-acetyl-alpha-D-glucosamine(2-) <=> UDP-N-acetyl-D-galactosamine(2-) | cytoplasm | 5.1.3.7 | Natranaerovirga_pectinivora_DSM_24629__.RAST.CDS.2175 or Natranaerovirga_pectinivora_DSM_24629__.RAST.CDS.612 | -
UDP-N-acetylglucosamine 1-carboxyvinyltransferase (EC 2.5.1.7) | Phosphoenolpyruvate + UDP-N-acetyl-alpha-D-glucosamine(2-) <=> phosphate + UDP-N-acetyl-3-O-(1-carboxyvinyl)-D-glucosamine | cytoplasm | 2.5.1.7 | Natranaerovirga_pectinivora_DSM_24629__.RAST.CDS.153 or Natranaerovirga_pectinivora_DSM_24629__.RAST.CDS.2486 or Natranaerovirga_pectinivora_DSM_24629__.RAST.CDS.2560 | -